L-phenylalanine degradation in Mesorhizobium waimense

Class: Amino-acid degradation. Proteins placed by automatic annotation (unreviewed entries).

Sub-pathway: acetoacetate and fumarate from L-phenylalanine
Step 1 of 6: phenylalanine 4-monooxygenase (EC 1.14.16.1). Genes: phhA (D3227_28725, A0A3A5KAM3)
  (6R)-L-erythro-5,6,7,8-tetrahydrobiopterin + L-phenylalanine + O2 = (4aS,6R)-4a-hydroxy-L-erythro-5,6,7,8-tetrahydrobiopterin + L-tyrosine [RHEA:20273]
Step 4 of 6: homogentisate 1,2-dioxygenase (EC 1.13.11.5). Genes: hmgA (D3227_18720, A0A3A5KXC3)
  homogentisate + O2 = 4-maleylacetoacetate + H(+) [RHEA:15449]
